One subsystem of 2759694.3 (emmamglass/bacterialvaginosis_interactions), a genome-scale metabolic model of Gardnerella massiliensis: 3 reactions and 5 genes.
The model file names no subsystems; reactions are grouped by the subsystem or pathway that their identifiers have in BiGG, VMH, KEGG or MetaCyc, so a group may be only a fragment of its pathway.
The model names genes by KEGG entries, such as gva:HMPREF0424_1332. These are probably homologs, not this organism's own genes.

reaction | equation | compartment | EC | gene rule | PMID
Sucrose Alpha-Glucohydrolase | Sucrose + H2O <-> D-Fructose + ALPHA-D-GLUCOSE | cytosol | 3.2.1.10, 3.2.1.20, 3.2.1.26 | gva:HMPREF0424_1332 or riv:Riv7116_2068 | -
4-epimerase | UDP-glucose <-> UDP-galactose | cytosol | 5.1.3.2 | gva:HMPREF0424_1119 | -
UDP-D-galactopyranose furanomutase | UDP-galactose <-> UDP-D-galacto-1,4-furanose | cytosol | 5.4.99.9 | gva:HMPREF0424_1179 or lacy:A4V08_23345 | -

Genes: gva:HMPREF0424_1179, lacy:A4V08_23345, gva:HMPREF0424_1332, riv:Riv7116_2068, gva:HMPREF0424_1119

Subsystem: Galactose metabolism